EMBL GEMs Acinetobacter towneri DSM 14962 CIP 107472: Murein Biosynthesis
Organism: Acinetobacter towneri DSM 14962 CIP 107472
11 reactions and 8 genes.
The model file names no subsystems; reactions are grouped by the subsystem or pathway that their identifiers have in BiGG, VMH, KEGG or MetaCyc, so a group may be only a fragment of its pathway.

1. Murein D,D-carboxypeptidase (murein5p3p) (periplasm) (MDDCP5pp), EC 3.4.16.4
   H2O + Two linked disacharide pentapeptide and tripeptide murein units (uncrosslinked, middle of chain) => D-Alanine + Two linked disacharide tetrapeptide and tripeptide murein units (uncrosslinked, middle of chain)  (periplasm)
   Genes: dacC or WP_004972993.1

2. Murein polymerizing transglycosylase (MPTG)
   2 Undecaprenyl-diphospho-N-acetylmuramoyl-(N-acetylglucosamine)-L-ala-D-glu-meso-2,6-diaminopimeloyl-D-ala-D-ala [cytosol] => 2 H+ [cytosol] + 2 Undecaprenyl diphosphate [cytosol] + Two linked disacharide pentapeptide murein units (uncrosslinked, middle of chain) [periplasm]
   Genes: mtgA or WP_004972968.1 or WP_026438400.1 or (WP_004972968.1 and WP_004974086.1) or (WP_004974086.1 and WP_026438400.1)

3. Murein crosslinking transpeptidase 1A:(A2pm->D-ala) (periplasm) (MCTP1App)
   Two linked disacharide pentapeptide murein units (uncrosslinked, middle of chain) => D-Alanine + Two disacharide linked murein units, pentapeptide crosslinked tetrapeptide (A2pm->D-ala) (middle of chain)  (periplasm)
   Genes: WP_004970722.1 or WP_004972968.1 or WP_004974442.1 or WP_026438400.1

4. Murein D,D-carboxypeptidase (murein5px4p) (periplasm) (MDDCP1pp), EC 3.4.16.4
   H2O + Two disacharide linked murein units, pentapeptide crosslinked tetrapeptide (A2pm->D-ala) (middle of chain) => D-Alanine + Two disacharide linked murein units, tetrapeptide corsslinked tetrapeptide (A2pm->D-ala) (middle of chain)  (periplasm)
   Genes: dacC or WP_004972993.1

5. Murein crosslinking transpeptidase 1B:(A2pm->A2pm) (periplasm) (MCTP1Bpp)
   Two linked disacharide pentapeptide murein units (uncrosslinked, middle of chain) => D-Alanyl-D-alanine + Two disacharide linked murein units, pentapeptide corsslinked tripeptide (A2pm->A2pm) (middle of chain)  (periplasm)
   Genes: WP_004972968.1 or WP_026438400.1

6. Murein L,D-carboxypeptidase (murein5px3p) (periplasm) (MLDCP3App), EC 3.4.17.13
   H2O + Two disacharide linked murein units, pentapeptide corsslinked tripeptide (A2pm->A2pm) (middle of chain) => D-Alanyl-D-alanine + Two disacharide linked murein units, tripeptide crosslinked tripeptide (A2pm->A2pm) (middle of chain)  (periplasm)

7. Murein D,D-carboxypeptidase (murein5p5p) (periplasm) (MDDCP3pp), EC 3.4.16.4
   H2O + Two linked disacharide pentapeptide murein units (uncrosslinked, middle of chain) => D-Alanine + Two linked disacharide pentapeptide and tetrapeptide murein units (uncrosslinked, middle of chain)  (periplasm)
   Genes: dacC or WP_004972993.1

8. Murein D,D-carboxypeptidase (murein5p4p) (periplasm) (MDDCP4pp), EC 3.4.16.4
   H2O + Two linked disacharide pentapeptide and tetrapeptide murein units (uncrosslinked, middle of chain) => D-Alanine + Two linked disacharide tetrapeptide murein units (uncrosslinked, middle of chain)  (periplasm)
   Genes: dacC or WP_004972993.1

9. Murein polymerizing transglycosylase 2 (three linked units) (MPTG2)
   Undecaprenyl-diphospho-N-acetylmuramoyl-(N-acetylglucosamine)-L-ala-D-glu-meso-2,6-diaminopimeloyl-D-ala-D-ala [cytosol] + Two linked disacharide pentapeptide murein units (uncrosslinked, middle of chain) [periplasm] => H+ [cytosol] + Undecaprenyl diphosphate [cytosol] + Three linked disacharide pentapeptide murein units (uncrosslinked, middle of chain) [periplasm]
   Genes: mtgA or WP_004972968.1 or WP_026438400.1 or (WP_004972968.1 and WP_004974086.1) or (WP_004974086.1 and WP_026438400.1)

10. Murein crosslinking transpeptidase 1A:(A2pm->D-ala) (periplasm) (MCTP2App)
   Three linked disacharide pentapeptide murein units (uncrosslinked, middle of chain) => 2 D-Alanine + Three disacharide linked murein units (pentapeptide crosslinked tetrapeptide (A2pm->D-ala) tetrapeptide corsslinked tetrapeptide (A2pm->D-ala)) (middle of chain)  (periplasm)
   Genes: WP_004970722.1 or WP_004972968.1 or WP_004974442.1 or WP_026438400.1

11. Murein D,D-carboxypeptidase (murein5px4px4p) (periplasm) (MDDCP2pp), EC 3.4.16.4
   H2O + Three disacharide linked murein units (pentapeptide crosslinked tetrapeptide (A2pm->D-ala) tetrapeptide corsslinked tetrapeptide (A2pm->D-ala)) (middle of chain) => D-Alanine + Three disacharide linked murein units (tetrapeptide crosslinked tetrapeptide (A2pm->D-ala) & tetrapeptide corsslinked tetrapeptide (A2pm->D-ala)) (middle of chain)  (periplasm)
   Genes: dacC or WP_004972993.1

Genes: WP_004970722.1, WP_004972968.1, WP_004974442.1, WP_026438400.1, dacC, WP_004972993.1, mtgA, WP_004974086.1